Gut microbiome atlas model msp_1288: Starch and sucrose metabolism
Organism: unclassified Clostridiales 2 (metagenomic species pangenome msp_1288)
14 reactions.
The model file names no subsystems; reactions are grouped by the subsystem or pathway that their identifiers have in BiGG, VMH, KEGG or MetaCyc, so a group may be only a fragment of its pathway.

reaction | equation | compartment | EC | gene rule | PMID
beta-D-Glucoside glucohydrolase | H2O + CELB -> 2 beta-D-Glucose | cytosol | 3.2.1.21 | - | -
1,4-beta-D-Glucan glucohydrolase | H2O + CELB -> 2 D-Glucose | cytosol | 3.2.1.74, 3.2.1.21 | - | -
Amylomaltase (maltotriose) | Maltose + Amylotriose <-> D-Glucose + Maltotetraose | cytosol | 2.4.1.25 | - | -
Amylomaltase (maltotetraose) | Maltose + Maltotetraose <-> D-Glucose + Maltopentaose | cytosol | 2.4.1.25 | - | -
Amylomaltase (maltopentaose) | Maltose + Maltopentaose <-> D-Glucose + Maltohexaose | cytosol | 2.4.1.25 | - | -
Sucrose:orthophosphate alpha-D-glucosyltransferase | Phosphate + H+ + Sucrose <-> D-Fructose + Glucose-1-phosphate | cytosol | 2.4.1.7 | - | -
ATP:alpha-D-glucose-1-phosphate adenyltransferase | ATP + Glucose-1-phosphate <-> PPi + ADPglucose | cytosol | 2.7.7.27 | - | -
1,4-alpha-D-Glucan:orthophosphate alpha-D-glucosyltransferase | Phosphate + H+ + Starch <-> Glucose-1-phosphate + Amylose | cytosol | 2.4.1.1 | - | -
UDP-D-glucuronate carboxy-lyase | H+ + UDPglucuronate <-> CO2 + UDP-xylose | cytosol | 4.1.1.35 | - | -
UDPglucuronate 4-epimerase | UDPglucuronate <-> UDPgalacturonate | cytosol | 5.1.3.6 | - | -
beta-D-Glucose 1-phosphate 1,6-phosphomutase | beta-D-Glucose 1-phosphate <-> beta-D-Glucose 6-phosphate | cytosol | 5.4.2.6 | - | -
Dextrin 6-alpha-D-glucanohydrolase | H2O + Starch -> D-Glucose + Amylose | cytosol | 3.2.1.33 | - | -
D-Glucoside glucohydrolase | H2O + D-Glucoside -> D-Glucose + ROH | cytosol | 3.2.1.21 | - | -
1,4-alpha-D-Glucan maltohydrolase | Starch -> 4 D-Glucose + Maltose | cytosol | 3.2.1.2 | - | -